Organism: Thermosynechococcus sichuanensis E542. Proteins placed by automatic annotation (unreviewed entries).

Sub-pathway: 5-aminolevulinate from L-glutamyl-tRNA(Glu)
Step 1 of 2: glutamyl-tRNA reductase (EC 1.2.1.70). Genes: hemA (D3A95_10165, A0A3B7MCF1)
  (S)-4-amino-5-oxopentanoate + tRNA(Glu) + NADP(+) = L-glutamyl-tRNA(Glu) + NADPH + H(+) [RHEA:12344]
Step 2 of 2: glutamate-1-semialdehyde 2,1-aminomutase (EC 5.4.3.8). Genes: hemL (D3A95_08515, A0A3B7MER7)
  (S)-4-amino-5-oxopentanoate = 5-aminolevulinate [RHEA:14265]

Sub-pathway: coproporphyrinogen-III from 5-aminolevulinate
Step 1 of 4: porphobilinogen synthase (EC 4.2.1.24). Genes: hemB (D3A95_06630, A0A3B7MEW7)
  2 5-aminolevulinate = porphobilinogen + 2 H2O + H(+) [RHEA:24064]
Step 4 of 4: uroporphyrinogen decarboxylase (EC 4.1.1.37). Genes: hemE (D3A95_11655, A0A7D6ERC3)
  uroporphyrinogen III + 4 H(+) = coproporphyrinogen III + 4 CO2 [RHEA:19865]

Sub-pathway: protoporphyrinogen-IX from coproporphyrinogen-III (AdoMet route)
Step 1 of 1: coproporphyrinogen dehydrogenase (EC 1.3.98.3). Genes: hemN (D3A95_10065, A0A7D6EW75)
  coproporphyrinogen III + 2 S-adenosyl-L-methionine = protoporphyrinogen IX + 2 5'-deoxyadenosine + 2 L-methionine + 2 CO2 [RHEA:15425]

Sub-pathway: protoporphyrinogen-IX from coproporphyrinogen-III (O2 route)
Step 1 of 1: coproporphyrinogen oxidase (EC 1.3.3.3). Genes: hemF (D3A95_01755, A0A7D6EWM3)
  coproporphyrinogen III + O2 + 2 H(+) = protoporphyrinogen IX + 2 CO2 + 2 H2O [RHEA:18257]

Pathway: protoporphyrin-IX biosynthesis (porphyrin-containing compound metabolism) in Thermosynechococcus sichuanensis E542.
